Purine nucleoside salvage in Exiguobacterium oxidotolerans

Class: Purine metabolism. Proteins placed by automatic annotation (unreviewed entries).

Member: purine-nucleoside phosphorylase (EC 2.4.2.1). Genes: pupG (EXIGUO9Y_360172, A0A653IFH1)
  a purine 2'-deoxy-D-ribonucleoside + phosphate = a purine nucleobase + 2-deoxy-alpha-D-ribose 1-phosphate [RHEA:36431]
